Pathway: Thiamine metabolism - Streptomyces sirii
KEGG pathway ssir00730
Organism: Streptomyces sirii (Prokaryotes > Bacteria > Actinomycetota > Streptomyces)
The steps and any description are KEGG's general ones. This genome's genes are matched to them by orthology.
Only part of this genome's gene assignments is listed here.
Class: Metabolism > Metabolism of cofactors and vitamins

Thiamine biosynthesis, archaea, AIR (+ NAD+) => TMP/TPP (module M00896, partly present):
(1) Glycine + NAD+ => ADP-5-ethyl-4-methylthiazole-2-carboxylate. Reaction R12026.
(2) ADP-5-ethyl-4-methylthiazole-2-carboxylate => 2-(2-Carboxy-4-methylthiazol-5-yl)ethyl phosphate. Reaction R10711.
(3) New starting compound: Aminoimidazole ribotide => 4-Amino-2-methyl-5-(phosphooxymethyl)pyrimidine. Aminoimidazole ribotide + S-Adenosyl-L-methionine <=> 4-Amino-2-methyl-5-(phosphooxymethyl)pyrimidine + 5'-Deoxyadenosine + L-Methionine + Formate + CO (R03472, EC 4.1.99.17). Catalysed by phosphomethylpyrimidine synthase: thiC (WAB15_21420).
(4) 4-Amino-2-methyl-5-(phosphooxymethyl)pyrimidine => 4-Amino-5-hydroxymethyl-2-methylpyrimidine diphosphate. ATP + 4-Amino-2-methyl-5-(phosphooxymethyl)pyrimidine <=> ADP + 4-Amino-5-hydroxymethyl-2-methylpyrimidine diphosphate (R04509, EC 2.7.4.7). Catalysed by hydroxymethylpyrimidine/phosphomethylpyrimidine kinase: thiD (WAB15_29000).
(5) 4-Amino-5-hydroxymethyl-2-methylpyrimidine diphosphate + 2-(2-Carboxy-4-methylthiazol-5-yl)ethyl phosphate => Thiamin monophosphate. 4-Amino-5-hydroxymethyl-2-methylpyrimidine diphosphate + 2-(2-Carboxy-4-methylthiazol-5-yl)ethyl phosphate <=> Thiamin monophosphate + Diphosphate + CO2 (R10712, EC 2.5.1.3). Catalysed by thiamine-phosphate pyrophosphorylase: thiE (WAB15_11860).
(6) Thiamin monophosphate => Thiamin diphosphate. Reaction R00617.

Thiamine salvage pathway, HMP/HET => TMP (module M00899, partly present):
(1) 5-(2-Hydroxyethyl)-4-methylthiazole => 4-Methyl-5-(2-phosphooxyethyl)thiazole. Reaction R04448.
(2) New starting compound: 4-Amino-5-hydroxymethyl-2-methylpyrimidine => 4-Amino-2-methyl-5-(phosphooxymethyl)pyrimidine. ATP + 4-Amino-5-hydroxymethyl-2-methylpyrimidine <=> ADP + 4-Amino-2-methyl-5-(phosphooxymethyl)pyrimidine (R03471, EC 2.7.1.49). Catalysed by hydroxymethylpyrimidine/phosphomethylpyrimidine kinase: thiD.
(3) 4-Amino-2-methyl-5-(phosphooxymethyl)pyrimidine => 4-Amino-5-hydroxymethyl-2-methylpyrimidine diphosphate. Reaction R04509 (thiD), as in step 4 of module M00896.
(4) 4-Amino-5-hydroxymethyl-2-methylpyrimidine diphosphate + 4-Methyl-5-(2-phosphooxyethyl)thiazole => Thiamin monophosphate. 4-Amino-5-hydroxymethyl-2-methylpyrimidine diphosphate + 4-Methyl-5-(2-phosphooxyethyl)thiazole <=> Diphosphate + Thiamin monophosphate (R03223, EC 2.5.1.3). Catalysed by thiamine-phosphate pyrophosphorylase: thiE.

Further reactions:
- Glycine => Iminoglycine. Glycine + Oxygen <=> Iminoglycine + Hydrogen peroxide (R07463, EC 1.4.3.19). Catalysed by glycine oxidase: thiO (WAB15_11875).
- Thiamin monophosphate => Thiamine. Thiamin monophosphate + H2O <=> Thiamine + Orthophosphate (R02135, EC 3.1.3.100). Catalysed by ribosome biogenesis GTPase / thiamine phosphate phosphatase: rsgA (WAB15_27245), rsgA (WAB15_32085).
- Thiamin diphosphate => Thiamin monophosphate. Thiamin diphosphate + H2O <=> Thiamin monophosphate + Orthophosphate (R00615, EC 3.6.1.-). Catalysed by ribosome biogenesis GTPase / thiamine phosphate phosphatase: rsgA.
- Thiamin diphosphate => Thiamin triphosphate. Thiamin diphosphate + ADP <=> Thiamin triphosphate + AMP (R11319, EC 2.7.4.3). Catalysed by adenylate kinase: WAB15_18510.
- D-Glyceraldehyde 3-phosphate + Pyruvate => 1-Deoxy-D-xylulose 5-phosphate. Pyruvate + D-Glyceraldehyde 3-phosphate <=> 1-Deoxy-D-xylulose 5-phosphate + CO2 (R05636, EC 2.2.1.7). Catalysed by 1-deoxy-D-xylulose-5-phosphate synthase: dxs (WAB15_31265), dxs (WAB15_33650).
